# Ascorbate and aldarate metabolism - Pseudomonas mediterranea
KEGG pathway pmed00053
Organism: Pseudomonas mediterranea (Prokaryotes > Bacteria > other Gammaproteobacteria > Pseudomonas)
Projected from a reference pathway through KEGG orthologs, so not all of it need apply to this organism.
Class: Metabolism > Carbohydrate metabolism

UDP-GlcA/GalA biosynthesis, UDP-Glc => UDP-GlcA => UDP-GalA (module M00999, complete in this genome)
(1) UDP-glucose => UDP-glucuronate. UDP-glucose + H2O + 2 NAD+ <=> UDP-glucuronate + 2 NADH + 2 H+ (R00286, EC 1.1.1.22). Catalysed by UDPglucose 6-dehydrogenase: E3Z27_18250.
(2) UDP-glucuronate <=> UDP-D-galacturonate (R01385, EC 5.1.3.6). Catalysed by UDP-glucuronate 4-epimerase: E3Z27_14915, E3Z27_18255.

Further reactions
L-Gulonate <=> L-Gulono-1,4-lactone. L-Gulono-1,4-lactone + H2O <=> L-Gulonate (R02933, EC 3.1.1.17). Catalysed by gluconolactonase: E3Z27_14235, E3Z27_17560.
D-Glucuronolactone <=> D-Glucarate. D-Glucuronolactone + NAD+ + 2 H2O <=> D-Glucarate + NADH + H+ (R02957, EC 1.2.1.3). Catalysed by aldehyde dehydrogenase (NAD+): E3Z27_14515, E3Z27_14815, E3Z27_17405.
D-Glucarate <=> 5-Dehydro-4-deoxy-D-glucarate. D-Glucarate <=> 5-Dehydro-4-deoxy-D-glucarate + H2O (R02752, EC 4.2.1.40). Catalysed by glucarate dehydratase: gudD (E3Z27_10290), E3Z27_15270.
5-Dehydro-4-deoxy-D-glucarate <=> 2,5-Dioxopentanoate. 5-Dehydro-4-deoxy-D-glucarate <=> 2,5-Dioxopentanoate + H2O + CO2 (R02279, EC 4.2.1.41). Catalysed by 5-dehydro-4-deoxyglucarate dehydratase: kdgD (E3Z27_04075).
2,5-Dioxopentanoate <=> 2-Oxoglutarate. 2,5-Dioxopentanoate + NADP+ + H2O <=> 2-Oxoglutarate + NADPH + H+ (R00264, EC 1.2.1.3). Catalysed by aldehyde dehydrogenase (NAD+): E3Z27_14515, E3Z27_14815, E3Z27_17405.
D-Glucarate <=> 2-Dehydro-3-deoxy-D-glucarate. D-Glucarate <=> 2-Dehydro-3-deoxy-D-glucarate + H2O (R08056, EC 4.2.1.40). Catalysed by glucarate dehydratase: gudD, E3Z27_15270.
D-Galacturonate => D-Galactaro-1,5-lactone. D-Galacturonate + NAD+ <=> D-Galactaro-1,5-lactone + NADH + H+ (R10841, EC 1.1.1.203). Catalysed by uronate dehydrogenase: E3Z27_16735.
L-Arabinonate <=> 2-Dehydro-3-deoxy-L-arabinonate. L-Arabinonate <=> 2-Dehydro-3-deoxy-L-arabinonate + H2O (R02522, EC 4.2.1.25). Catalysed by L-arabonate dehydrase: E3Z27_16205.
D-Galactarate <=> 5-Dehydro-4-deoxy-D-glucarate. D-Galactarate <=> 5-Dehydro-4-deoxy-D-glucarate + H2O (R05608, EC 4.2.1.42). Catalysed by galactarate dehydratase: garD (E3Z27_04090).

Modules complete in this genome
UDP-GlcA/GalA biosynthesis, UDP-Glc => UDP-GlcA => UDP-GalA (M00999)
